beta-Alanine metabolism - Francisella philomiragia GA01-2794
KEGG pathway fpz00410
Organism: Francisella philomiragia GA01-2794 (Prokaryotes > Bacteria > other Gammaproteobacteria > Francisella)
The steps and any description are KEGG's general ones. This genome's genes are matched to them by orthology.
Class: Metabolism > Metabolism of other amino acids

## Reactions
beta-Alanine => Pantothenate. ATP + (R)-Pantoate + beta-Alanine <=> AMP + Diphosphate + Pantothenate (R02473, EC 6.3.2.1). Catalysed by pantoate--beta-alanine ligase: panC (LA55_1523).
L-Aspartate => beta-Alanine. L-Aspartate <=> beta-Alanine + CO2 (R00489, EC 4.1.1.11, 4.1.1.15). Catalysed by aspartate 1-decarboxylase: panD (LA55_1524); glutamate decarboxylase: LA55_1994.
